Organism: Xenopus tropicalis

Ligands in cell-cell communication lists:
- insl5: listed by ConnectomeDB2025; inferred from the human pair; PMID 15525639
- kng1: listed by ConnectomeDB2025; inferred from the human pair; PMID 14530218
- rln3: listed by ConnectomeDB2025; inferred from the human pair; PMID 14522967, 15367576

Receptor: rxfp4